Mitotic Spindle Checkpoint

Organism: Dictyostelium discoideum
Source: Reactome R-DDI-69618; GO: mitotic spindle assembly checkpoint signaling (GO:0007094)

Inferred computationally, by protein orthology, from the curated human pathway; names of forms and residue numbers follow that pathway's proteins.

References, PMID: 12360190, 14593737

Parent pathway: Cell Cycle Checkpoints
Child pathways:
- Inhibition of the proteolytic activity of APC/C required for the onset of anaphase by mitotic spindle checkpoint components

Members (sub-pathways included) (19): DDB_G0281833, DDB_G0290547, anapc1, anapc10, anapc11, anapc2, anapc3, anapc4, anapc5, anapc6, anapc8, bub1, bub3, cdc20, cdc26, mad2l1-1, ubcB, ube2c, ube2s